# Phosphotransferase system (PTS) - Vreelandella sulfidaeris
KEGG pathway hsr02060
Organism: Vreelandella sulfidaeris (Prokaryotes > Bacteria > other Gammaproteobacteria > Vreelandella)
Genes are placed on KEGG's reference pathway by orthology. The organism may not use every step.
Class: Environmental Information Processing > Membrane transport

Interactions and regulation (reference wiring, genes placed by orthology)
HSBAA_39750 [fruB] group (HSBAA_39750 [fruB], HSBAA_39780 [fruB], HSBAA_39760 [fruB], HSBAA_39770 [fruB]) activates HSBAA_39830 [fruA] by phosphorylation.
HSBAA_39800 [fruK] is linked to beta-D-Fructose 1,6-bisphosphate (relation type not given).
Nitrogen is linked to ptsN (relation type not given).
ptsO activates ptsN by phosphorylation.

Genes
HSBAA_39750: hypothetical protein [K23993; EC 2.7.3.9, 2.7.1.202]
HSBAA_39780: hypothetical protein [K23993; EC 2.7.3.9, 2.7.1.202]
HSBAA_39760: hypothetical protein [K23993; EC 2.7.3.9, 2.7.1.202]
HSBAA_39770: hypothetical protein [K23993; EC 2.7.3.9, 2.7.1.202]
HSBAA_39830: hypothetical protein [K02770; EC 2.7.1.202]
HSBAA_39800: hypothetical protein [K00882; EC 2.7.1.56]
ptsO (HSBAA_24120): phosphate ABC transporter permease [K08485]
ptsN (HSBAA_24140): PTS IIA-like nitrogen-regulatory protein PtsN [K02806; EC 2.7.1.-]
